Gluconeogenesis in Entomobacter blattae

Class: Carbohydrate biosynthesis. Proteins placed by automatic annotation (unreviewed entries).

Member: triose-phosphate isomerase (EC 5.3.1.1). Genes: tpiA (JGUZn3_14900, A0A7H1NSF3)
  D-glyceraldehyde 3-phosphate = dihydroxyacetone phosphate [RHEA:18585]
